A KEGG organism pathway
Organism: Pontivivens nitratireducens (Prokaryotes > Bacteria > Alphaproteobacteria > Pontivivens)
Genes are placed on KEGG's reference pathway by orthology. The organism may not use every step.

[Reactions]
- D-Arginine => 5-Guanidino-2-oxopentanoate. D-Arginine + Acceptor + H2O <=> 5-Guanidino-2-oxopentanoate + Ammonia + Reduced acceptor (R11018, EC 1.4.99.6). Catalysed by D-arginine dehydrogenase: G8E03_14395.
- D-Ornithine <=> 5-Amino-2-oxopentanoic acid. D-Ornithine + 2-Oxo acid <=> 5-Amino-2-oxopentanoic acid + D-Amino acid (R02459, EC 2.6.1.21). Catalysed by D-alanine transaminase: G8E03_14005.
- D-Arginine <=> 5-Guanidino-2-oxopentanoate. D-Arginine + 2-Oxo acid <=> 5-Guanidino-2-oxopentanoate + D-Amino acid (R02924, EC 2.6.1.21). Catalysed by D-alanine transaminase: G8E03_14005.
- L-Alanine <=> D-Alanine (R00401, EC 5.1.1.1). Catalysed by alanine racemase: alr (G8E03_11640).
- D-Alanine <=> Pyruvate. D-Alanine + 2-Oxoglutarate <=> Pyruvate + D-Glutamate (R01148, EC 2.6.1.21). Catalysed by D-alanine transaminase: G8E03_14005.
- D-Alanine => D-Alanyl-D-alanine. ATP + 2 D-Alanine <=> ADP + Orthophosphate + D-Alanyl-D-alanine (R01150, EC 6.3.2.4). Catalysed by D-alanine-D-alanine ligase: G8E03_06365.
- D-Alanine <=> Pyruvate. D-Amino acid + Pyruvate <=> 2-Oxo acid + D-Alanine (R01344, EC 2.6.1.21). Catalysed by D-alanine transaminase: G8E03_14005.
- D-Glutamine => D-Glutamate. D-Glutamine + H2O <=> D-Glutamate + Ammonia (R01579, EC 3.5.1.2). Catalysed by glutaminase: G8E03_01205; phosphoribosylformylglycinamidine synthase subunit PurQ / glutaminase: purQ (G8E03_10295).
- D-Glutamate => UDP-N-acetylmuramoyl-L-alanyl-D-glutamate. ATP + UDP-N-acetylmuramoyl-L-alanine + D-Glutamate <=> ADP + Orthophosphate + UDP-N-acetylmuramoyl-L-alanyl-D-glutamate (R02783, EC 6.3.2.9). Catalysed by UDP-N-acetylmuramoylalanine--D-glutamate ligase: G8E03_13115.
- D-Glutamate => N-Acetyl-D-glutamate. D-Glutamate + Acetyl-CoA <=> N-Acetyl-D-glutamate + CoA (R13096, EC 2.3.1.-). Catalysed by D-glutamate N-acetyltransferase: G8E03_14015.
- N-Acetyl-D-glutamate <=> N-Acetyl-L-glutamate (R13097, EC 5.1.1.25). Catalysed by L-Ala-D/L-Glu epimerase / N-acetyl-D-glutamate racemase: G8E03_14010.
- L-Glutamate <=> D-Glutamate (R00260, EC 5.1.1.3). Catalysed by glutamate racemase: G8E03_09340.
- D-Phenylalanine <=> Phenylpyruvate. D-Phenylalanine + 2-Oxoglutarate <=> Phenylpyruvate + D-Glutamate (R01582, EC 2.6.1.21). Catalysed by D-alanine transaminase: G8E03_14005.
- LL-2,6-Diaminoheptanedioate <=> meso-2,6-Diaminoheptanedioate (R02735, EC 5.1.1.7). Catalysed by diaminopimelate epimerase: G8E03_11205.
- meso-2,6-Diaminoheptanedioate => L-Lysine. meso-2,6-Diaminoheptanedioate <=> L-Lysine + CO2 (R00451, EC 4.1.1.20). Catalysed by diaminopimelate decarboxylase: lysA (G8E03_06185).
- D-Lysine => 6-Amino-2-oxohexanoate. D-Lysine + 2-Oxo acid <=> 6-Amino-2-oxohexanoate + D-Amino acid (R02851, EC 2.6.1.21). Catalysed by D-alanine transaminase: G8E03_14005.

This pathway is D-Amino acid metabolism - Pontivivens nitratireducens.
KEGG pathway mon00470
Class: Metabolism > Metabolism of other amino acids
